Protein translocation > chloroplast > outer envelope TOC translocation system > regulatory kinase (KOG1)
Tripterygium wilfordii, MapMan bin assignment (PLAZA 5.0)

Identifier: 23.1.2.6
Parent bin: Protein translocation > chloroplast > outer envelope TOC translocation system

Genes assigned to this bin (2):
- TWI63G1025
- TWI75G1436
